Lyases: aTP-independent chelatases (EC 4.98) in the metabolic network bigg_iJN746 of Pseudomonas putida (strain ATCC 47054 / DSM 6125 / CFBP 8728 / NCIMB 11950 / KT2440)

- Ferrochelatase (FCLT): protoporphyrin IX + Fe(2+) => heme b + 2 H(+) [cytoplasm]. Genes: PP_0744. EC 4.98.1.1
